A KEGG organism pathway
Organism: Achromobacter sp. B7 (Prokaryotes > Bacteria > Betaproteobacteria > Achromobacter)
Projected from a reference pathway through KEGG orthologs, so not all of it need apply to this organism.

Reaction sequence 1:
(1) L-Glutamate => L-Glutamyl-tRNA(Glu). tRNA(Glu) + L-Glutamate + ATP <=> L-Glutamyl-tRNA(Glu) + Diphosphate + AMP (R05578, EC 6.1.1.17). Catalysed by glutamyl-tRNA synthetase: DVB37_02720.
(2) L-Glutamyl-tRNA(Glu) => (S)-4-Amino-5-oxopentanoate. L-Glutamyl-tRNA(Glu) + NADPH + H+ <=> (S)-4-Amino-5-oxopentanoate + tRNA(Glu) + NADP+ (R04109, EC 1.2.1.70). Catalysed by glutamyl-tRNA reductase: DVB37_25740.
(3) (S)-4-Amino-5-oxopentanoate => 5-Aminolevulinate. 5-Aminolevulinate <=> (S)-4-Amino-5-oxopentanoate (R02272, EC 5.4.3.8). Catalysed by glutamate-1-semialdehyde 2,1-aminomutase: hemL (DVB37_02470).
(4) 5-Aminolevulinate => Porphobilinogen. 2 5-Aminolevulinate <=> Porphobilinogen + 2 H2O (R00036, EC 4.2.1.24). Catalysed by porphobilinogen synthase: DVB37_27720.
(5) Porphobilinogen => Hydroxymethylbilane. 4 Porphobilinogen + H2O <=> Hydroxymethylbilane + 4 Ammonia (R00084, EC 2.5.1.61). Catalysed by hydroxymethylbilane synthase: DVB37_07500.
(6) Hydroxymethylbilane => Uroporphyrinogen III. Hydroxymethylbilane <=> Uroporphyrinogen III + H2O (R03165, EC 4.2.1.75). Catalysed by uroporphyrinogen-III synthase: DVB37_07505.
(7) Uroporphyrinogen III => Coproporphyrinogen III. Uroporphyrinogen III <=> Coproporphyrinogen III + 4 CO2 (R03197, EC 4.1.1.37). Catalysed by uroporphyrinogen decarboxylase: DVB37_01795.
(8) Coproporphyrinogen III => Protoporphyrinogen IX. Coproporphyrinogen III + Oxygen <=> Protoporphyrinogen IX + 2 CO2 + 2 H2O (R03220, EC 1.3.3.3). Catalysed by coproporphyrinogen III oxidase: DVB37_08275. Alternatively: Coproporphyrinogen III + 2 S-Adenosyl-L-methionine <=> Protoporphyrinogen IX + 2 CO2 + 2 L-Methionine + 2 5'-Deoxyadenosine (R06895, EC 1.3.98.3). Catalysed by oxygen-independent coproporphyrinogen III oxidase: hemN (DVB37_09005).
(9) Protoporphyrinogen IX => Protoporphyrin. Protoporphyrinogen IX + 3 Acceptor <=> Protoporphyrin + 3 Reduced acceptor (R12605, EC 1.3.99.-). Catalysed by protoporphyrinogen IX oxidase: DVB37_06355, DVB37_17380.
(10) Protoporphyrin => Heme. Protoporphyrin + Fe2+ <=> Heme + 2 H+ (R00310, EC 4.98.1.1). Catalysed by protoporphyrin/coproporphyrin ferrochelatase: DVB37_04835.

Reaction sequence 2:
(1) L-Glutamyl-tRNA(Glu) => (S)-4-Amino-5-oxopentanoate. Reaction R04109 (DVB37_25740), as in step 2 of reaction sequence 1.
(2) (S)-4-Amino-5-oxopentanoate => 5-Aminolevulinate. Reaction R02272 (hemL), as in step 3 of reaction sequence 1.
(3) 5-Aminolevulinate => Porphobilinogen. Reaction R00036 (DVB37_27720), as in step 4 of reaction sequence 1.
(4) Porphobilinogen => Hydroxymethylbilane. Reaction R00084 (DVB37_07500), as in step 5 of reaction sequence 1.
(5) Hydroxymethylbilane => Uroporphyrinogen III. Reaction R03165 (DVB37_07505), as in step 6 of reaction sequence 1.
(6) Uroporphyrinogen III => Precorrin 2. 2 S-Adenosyl-L-methionine + Uroporphyrinogen III <=> 2 S-Adenosyl-L-homocysteine + Precorrin 2 (R03194, EC 2.1.1.107). Catalysed by uroporphyrin-III C-methyltransferase / precorrin-2 dehydrogenase / sirohydrochlorin ferrochelatase: cobA (DVB37_21705); uroporphyrin-III C-methyltransferase: cobA (DVB37_15595); uroporphyrin-III C-methyltransferase: DVB37_07510.
(7) Precorrin 2 => Sirohydrochlorin. Precorrin 2 + NAD+ <=> Sirohydrochlorin + NADH + H+ (R03947, EC 1.3.1.76). Catalysed by uroporphyrin-III C-methyltransferase / precorrin-2 dehydrogenase / sirohydrochlorin ferrochelatase: cobA.
(8) Sirohydrochlorin => Siroheme. Siroheme + 2 H+ <=> Fe2+ + Sirohydrochlorin (R02864, EC 4.99.1.4). Catalysed by uroporphyrin-III C-methyltransferase / precorrin-2 dehydrogenase / sirohydrochlorin ferrochelatase: cobA.

Further reactions:
  Cob(II)yrinate a,c diamide => Adenosyl cobyrinate a,c diamide. 2 ATP + 2 Cob(II)yrinate a,c diamide + [Reduced NADPH---hemoprotein reductase] <=> 2 Triphosphate + 2 Adenosyl cobyrinate a,c diamide + [Oxidized NADPH---hemoprotein reductase] (R12184, EC 2.5.1.17). Catalysed by cob(I)alamin adenosyltransferase: DVB37_27095.
  Coproporphyrin III => Fe-coproporphyrin III. Fe-coproporphyrin III + 2 H+ <=> Coproporphyrin III + Fe2+ (R11329, EC 4.99.1.9). Catalysed by protoporphyrin/coproporphyrin ferrochelatase: DVB37_04835.
  Cob(I)yrinate a,c diamide => Adenosyl cobyrinate a,c diamide. Cob(I)yrinate a,c diamide + ATP <=> Adenosyl cobyrinate a,c diamide + Triphosphate (R05220, EC 2.5.1.17). Catalysed by cob(I)alamin adenosyltransferase: DVB37_27095.
  Uroporphyrinogen I => Coproporphyrinogen I. Uroporphyrinogen I <=> Coproporphyrinogen I + 4 CO2 (R04972, EC 4.1.1.37). Catalysed by uroporphyrinogen decarboxylase: DVB37_01795.
  Fe2+ => Fe3+. Oxygen + 4 Fe2+ + 4 H+ <=> 4 Fe3+ + 2 H2O (R00078, EC 1.16.3.1). Catalysed by bacterioferritin: bfr (DVB37_00675), DVB37_26330.
  Heme => Heme O. Heme + H2O + trans,trans-Farnesyl diphosphate <=> Heme O + Diphosphate (R07411, EC 2.5.1.141). Catalysed by heme o synthase: DVB37_01060.
  Heme O => Heme A. Heme O + H2O + 2 Acceptor <=> Heme A + 2 Reduced acceptor (R07412, EC 1.17.99.9). Catalysed by heme a synthase: DVB37_01055.
  Cob(I)alamin => Cobamide coenzyme. ATP + Cob(I)alamin <=> Triphosphate + Cobamide coenzyme (R01492, EC 2.5.1.17). Catalysed by cob(I)alamin adenosyltransferase: DVB37_27095.
  Cobinamide => Adenosyl cobinamide. ATP + Cobinamide <=> Triphosphate + Adenosyl cobinamide (R07268, EC 2.5.1.17). Catalysed by cob(I)alamin adenosyltransferase: DVB37_27095.

Name of this pathway: Porphyrin metabolism - Achromobacter sp. B7
KEGG pathway achb00860
Class: Metabolism > Metabolism of cofactors and vitamins

Modules complete in this genome:
  Heme biosynthesis, plants and bacteria, glutamate => heme (M00121)
  Siroheme biosynthesis, glutamyl-tRNA => siroheme (M00846)
